Organism: Methylosinus trichosporium OB3b. Proteins placed by automatic annotation (unreviewed entries).

Sub-pathway: L-threonine from L-aspartate
Step 1 of 5: aspartate kinase (EC 2.7.2.4). Genes: CQW49_02240 (A0A2D2CVY7)
  L-aspartate + ATP = 4-phospho-L-aspartate + ADP [RHEA:23776]
Step 2 of 5: aspartate-semialdehyde dehydrogenase (EC 1.2.1.11). Genes: asd (CQW49_17770, A0A2D2D3E4)
  L-aspartate 4-semialdehyde + phosphate + NADP(+) = 4-phospho-L-aspartate + NADPH + H(+) [RHEA:24284]
Step 4 of 5: homoserine kinase (EC 2.7.1.39). Genes: thrB (CQW49_17520, A0A2D2D3A7)
  L-homoserine + ATP = O-phospho-L-homoserine + ADP + H(+) [RHEA:13985]
Step 5 of 5: threonine synthase (EC 4.2.3.1). Genes: CQW49_10000 (A0A2D2CZI5)
  O-phospho-L-homoserine + H2O = L-threonine + phosphate [RHEA:10840]

Not placed at a step:
Other members. Genes: CQW49_20755 (A0A2D2D502)

Pathway: L-threonine biosynthesis (amino-acid biosynthesis) in Methylosinus trichosporium OB3b.
